Transport, Inner Membrane in Streptococcus ferus DSM 20646
Subsystem of EMBL GEMs Streptococcus ferus DSM 20646, a genome-scale metabolic model of Streptococcus ferus DSM 20646. It holds 61 reactions and 15 genes.
The model file names no subsystems; reactions are grouped by the subsystem or pathway that their identifiers have in BiGG, VMH, KEGG or MetaCyc, so a group may be only a fragment of its pathway.

- 1,2-Diacyl-sn-glycerol (didodecanoyl, n-C12:0) [periplasm] => 1,2-Diacyl-sn-glycerol (didodecanoyl, n-C12:0) [cytosol]. 1,2 diacylglycerol transport via flipping (periplasm to cytoplasm, n-C12:0), no gene assigned.
- 1,2-Diacyl-sn-glycerol (ditetradecanoyl, n-C14:0) [periplasm] => 1,2-Diacyl-sn-glycerol (ditetradecanoyl, n-C14:0) [cytosol]. 1,2 diacylglycerol transport via flipping (periplasm to cytoplasm, n-C14:0), no gene assigned.
- 1,2-Diacyl-sn-glycerol (ditetradec-7-enoyl, n-C14:1) [periplasm] => 1,2-Diacyl-sn-glycerol (ditetradec-7-enoyl, n-C14:1) [cytosol]. 1,2 diacylglycerol transport via flipping (periplasm to cytoplasm, n-C14:1), no gene assigned.
- 1,2-Diacyl-sn-glycerol (dihexadecanoyl, n-C16:0) [periplasm] => 1,2-Diacyl-sn-glycerol (dihexadecanoyl, n-C16:0) [cytosol]. 1,2 diacylglycerol transport via flipping (periplasm to cytoplasm, n-C16:0), no gene assigned.
- 1,2-Diacyl-sn-glycerol (dihexadec-9-enoyl, n-C16:1) [periplasm] => 1,2-Diacyl-sn-glycerol (dihexadec-9-enoyl, n-C16:1) [cytosol]. 1,2 diacylglycerol transport via flipping (periplasm to cytoplasm, n-C16:1), no gene assigned.
- 1,2-Diacyl-sn-glycerol (dioctadecanoyl, n-C18:0) [periplasm] => 1,2-Diacyl-sn-glycerol (dioctadecanoyl, n-C18:0) [cytosol]. 1,2 diacylglycerol transport via flipping (periplasm to cytoplasm, n-C18:0), no gene assigned.
- ATP [cytosol] + H2O [cytosol] + 1,4-alpha-D-glucan [periplasm] => 1,4-alpha-D-glucan [cytosol] + ADP [cytosol] + H+ [cytosol] + Phosphate [cytosol]. 1,4-alpha-D-glucan transport via ABC system (periplasm), no gene assigned.
- 2-Acyl-sn-glycero-3-phosphoethanolamine (n-C12:0) [periplasm] => 2-Acyl-sn-glycero-3-phosphoethanolamine (n-C12:0) [cytosol]. 2-Acyl-sn-glycero-3-phosphoethanolamine (n-C12:0) transporter via facilitated diffusion (periplasm), no gene assigned.
- 2-Acyl-sn-glycero-3-phosphoethanolamine (n-C16:1) [periplasm] => 2-Acyl-sn-glycero-3-phosphoethanolamine (n-C16:1) [cytosol]. 2-Acyl-sn-glycero-3-phosphoethanolamine (n-C16:1) transporter via facilitated diffusion (periplasm), no gene assigned.
- 2-Acyl-sn-glycero-3-phosphoethanolamine (n-C18:0) [periplasm] => 2-Acyl-sn-glycero-3-phosphoethanolamine (n-C18:0) [cytosol]. 2-Acyl-sn-glycero-3-phosphoethanolamine (n-C18:0) transporter via facilitated diffusion (periplasm), no gene assigned.
- 2-Acyl-sn-glycero-3-phosphoglycerol (n-C12:0) [periplasm] => 2-Acyl-sn-glycero-3-phosphoglycerol (n-C12:0) [cytosol]. 2-Acyl-sn-glycero-3-phosphoglycerol (n-C12:0) transporter via facilitated diffusion (periplasm), no gene assigned.
- 2-Acyl-sn-glycero-3-phosphoglycerol (n-C14:1) [periplasm] => 2-Acyl-sn-glycero-3-phosphoglycerol (n-C14:1) [cytosol]. 2-Acyl-sn-glycero-3-phosphoglycerol (n-C14:1) transporter via facilitated diffusion (periplasm), no gene assigned.
- 2-Acyl-sn-glycero-3-phosphoglycerol (n-C18:0) [periplasm] => 2-Acyl-sn-glycero-3-phosphoglycerol (n-C18:0) [cytosol]. 2-Acyl-sn-glycero-3-phosphoglycerol (n-C18:0) transporter via facilitated diffusion (periplasm), no gene assigned.
- 2-Acyl-sn-glycero-3-phosphoglycerol (n-C18:1) [periplasm] => 2-Acyl-sn-glycero-3-phosphoglycerol (n-C18:1) [cytosol]. 2-Acyl-sn-glycero-3-phosphoglycerol (n-C18:1) transporter via facilitated diffusion (periplasm), no gene assigned.
- H+ [periplasm] + 3,4-Dihydroxybenzoate [periplasm] <=> H+ [cytosol] + 3,4-Dihydroxybenzoate [cytosol]. 3,4DHBZ1t LPAREN pp RPAREN, no gene assigned.
- H+ [periplasm] + 4-Hydroxybenzaldehyde [periplasm] => H+ [cytosol] + 4-Hydroxybenzaldehyde [cytosol]. 4-hydroxybenzoaldehyde transport in via proton symport  (periplasm), no gene assigned.
- H+ [periplasm] + 4-Hydroxyphenylacetate [periplasm] => H+ [cytosol] + 4-Hydroxyphenylacetate [cytosol]. 4 hydroxyphenylacetate transport in via proton symport periplasm, encoded by DQL21_RS09105 [WP_018030501_1].
- Adenine [periplasm] + H+ [periplasm] <=> Adenine [cytosol] + H+ [cytosol]. Adenine transport via proton symport (reversible) (periplasm), encoded by DQL21_RS02000 [WP_018030962_1].
- ATP [cytosol] + H2O [cytosol] + L-Arginine [periplasm] => ADP [cytosol] + L-Arginine [cytosol] + H+ [cytosol] + Phosphate [cytosol]. L-arginine transport via ABC system (periplasm) (EC 3.6.3.21), encoded by DQL21_RS05270 [WP_018029903_1] and WP_018030029.1.
- Agmatine [cytosol] + L-Arginine [periplasm] <=> L-Arginine [cytosol] + Agmatine [periplasm]. Arginine/agmatine antiport (periplasm), no gene assigned.
- Phosphoenolpyruvate [cytosol] + L-Ascorbate [periplasm] => L-ascorbate-6-phosphate [cytosol] + Pyruvate [cytosol]. L-ascorbate transport via PEP:Pyr PTS (periplasm), no gene assigned.
- H+ [periplasm] + Pyruvate [periplasm] <=> H+ [cytosol] + Pyruvate [cytosol]. Pyruvate reversible transport via proton symport (periplasm), no gene assigned.
- H+ [periplasm] + Benzaldehyde [periplasm] => H+ [cytosol] + Benzaldehyde [cytosol]. Benzaldehyde transport in via proton symport (periplasm), no gene assigned.
- Phosphoenolpyruvate [cytosol] + Cellobiose [extracellular space] => Pyruvate [cytosol] + 6pgg c [cytosol]. Cellobiose transport via PEPPyr PTS, encoded by DQL21_RS03050 [WP_003064009_1] and ptsP [WP_018029457_1] and celB [WP_018030236_1].
- ATP [cytosol] + H2O [cytosol] + L-Cysteine [periplasm] => ADP [cytosol] + L-Cysteine [cytosol] + H+ [cytosol] + Phosphate [cytosol]. L-cysteine uptake via ABC system (periplasm) (EC 3.6.3.21), encoded by DQL21_RS04150 [WP_018029680_1] and DQL21_RS04340 [WP_018029714_1] and DQL21_RS05270 [WP_018029903_1].
- H+ [periplasm] + D Arabinose [cytosol] => H+ [cytosol] + D Arabinose [periplasm]. D-arabinose transport via proton antiport (periplasm), encoded by ccpA [WP_018030227_1].
- Formaldehyde [periplasm] <=> Formaldehyde [cytosol]. Formaldehyde transport via diffusion (periplasm), spontaneous (no gene).
- Enterochelin [cytosol] + H+ [periplasm] => H+ [cytosol] + Enterochelin [periplasm]. Enterochelin transport (secretion), no gene assigned.
- Phosphoenolpyruvate [cytosol] + D-Fructose [periplasm] => D-Fructose 1-phosphate [cytosol] + Pyruvate [cytosol]. D-fructose transport via PEP:Pyr PTS (periplasm), no gene assigned.
- Glycerol [cytosol] <=> Glycerol [periplasm]. Glycerol transport via channel (periplasm), spontaneous (no gene).
- H2O [periplasm] <=> H2O [cytosol]. H2O transport via diffusion (periplasm), spontaneous (no gene).
- ATP [cytosol] + H2O [cytosol] + L-Histidine [periplasm] => ADP [cytosol] + H+ [cytosol] + L-Histidine [cytosol] + Phosphate [cytosol]. L-histidine transport via ABC system (periplasm) (EC 3.6.3.21), encoded by DQL21_RS05270 [WP_018029903_1] and WP_018030029.1.
- ATP [cytosol] + H2O [cytosol] + L-Lysine [periplasm] => ADP [cytosol] + H+ [cytosol] + L-Lysine [cytosol] + Phosphate [cytosol]. L-lysine transport via ABC system (periplasm) (EC 3.6.3.21), encoded by DQL21_RS05270 [WP_018029903_1] and WP_018030029.1.
- H+ [periplasm] + S-Methyl-L-methionine [periplasm] => H+ [cytosol] + S-Methyl-L-methionine [cytosol]. S-methylmethionine permease (periplasm), encoded by DQL21_RS05190 [WP_018029887_1].
- ATP [cytosol] + H2O [cytosol] + 1,2-didodecanoyl-sn-glycerol 3-phosphate [cytosol] => ADP [cytosol] + H+ [cytosol] + Phosphate [cytosol] + 1,2-didodecanoyl-sn-glycerol 3-phosphate [periplasm]. Phosphatidate transport via ABC system (n-C12:0, periplasm), encoded by DQL21_RS05390 [WP_018029927_1].
- ATP [cytosol] + H2O [cytosol] + 1,2-ditetradec-7-enoyl-sn-glycerol 3-phosphate [cytosol] => ADP [cytosol] + H+ [cytosol] + Phosphate [cytosol] + 1,2-ditetradec-7-enoyl-sn-glycerol 3-phosphate [periplasm]. Phosphatidate transport via ABC system (n-C14:1, periplasm), encoded by DQL21_RS05390 [WP_018029927_1].
- ATP [cytosol] + H2O [cytosol] + 1,2-dioctadecanoyl-sn-glycerol 3-phosphate [cytosol] => ADP [cytosol] + H+ [cytosol] + Phosphate [cytosol] + 1,2-dioctadecanoyl-sn-glycerol 3-phosphate [periplasm]. Phosphatidate transport via ABC system (n-C18:0, periplasm), encoded by DQL21_RS05390 [WP_018029927_1].
- ATP [cytosol] + H2O [cytosol] + Phosphatidylethanolamine (didodecanoyl, n-C12:0) [cytosol] => ADP [cytosol] + H+ [cytosol] + Phosphate [cytosol] + Phosphatidylethanolamine (didodecanoyl, n-C12:0) [periplasm]. Phosphatidylethanolamine transport via ABC system (n-C12:0, periplasm), encoded by DQL21_RS05390 [WP_018029927_1].
- ATP [cytosol] + H2O [cytosol] + Phosphatidylethanolamine (ditetradecanoyl, n-C14:0) [cytosol] => ADP [cytosol] + H+ [cytosol] + Phosphate [cytosol] + Phosphatidylethanolamine (ditetradecanoyl, n-C14:0) [periplasm]. Phosphatidylethanolamine transport via ABC system (n-C14:0, periplasm), encoded by DQL21_RS05390 [WP_018029927_1].
- ATP [cytosol] + H2O [cytosol] + Phosphatidylethanolamine (dihexadecanoyl, n-C16:0) [cytosol] => ADP [cytosol] + H+ [cytosol] + Phosphate [cytosol] + Phosphatidylethanolamine (dihexadecanoyl, n-C16:0) [periplasm]. Phosphatidylethanolamine transport via ABC system (n-C16:0, periplasm), encoded by DQL21_RS05390 [WP_018029927_1].
- ATP [cytosol] + H2O [cytosol] + Phosphatidylethanolamine (dihexadec-9enoyl, n-C16:1) [cytosol] => ADP [cytosol] + H+ [cytosol] + Phosphate [cytosol] + Phosphatidylethanolamine (dihexadec-9enoyl, n-C16:1) [periplasm]. Phosphatidylethanolamine transport via ABC system (n-C16:1, periplasm), encoded by DQL21_RS05390 [WP_018029927_1].
- ATP [cytosol] + H2O [cytosol] + Phosphatidylethanolamine (dioctadecanoyl, n-C18:0) [cytosol] => ADP [cytosol] + H+ [cytosol] + Phosphate [cytosol] + Phosphatidylethanolamine (dioctadecanoyl, n-C18:0) [periplasm]. Phosphatidylethanolamine transport via ABC system (n-C18:0, periplasm), encoded by DQL21_RS05390 [WP_018029927_1].
- ATP [cytosol] + H2O [cytosol] + Phosphatidylglycerol (didodecanoyl, n-C12:0) [cytosol] => ADP [cytosol] + H+ [cytosol] + Phosphate [cytosol] + Phosphatidylglycerol (didodecanoyl, n-C12:0) [periplasm]. Phosphatidylglycerol transport via ABC system (n-C12:0, periplasm), encoded by DQL21_RS05390 [WP_018029927_1].
- ATP [cytosol] + H2O [cytosol] + Phosphatidylglycerol (ditetradecanoyl, n-C14:0) [cytosol] => ADP [cytosol] + H+ [cytosol] + Phosphate [cytosol] + Phosphatidylglycerol (ditetradecanoyl, n-C14:0) [periplasm]. Phosphatidylglycerol transport via ABC system (n-C14:0, periplasm), encoded by DQL21_RS05390 [WP_018029927_1].
- ATP [cytosol] + H2O [cytosol] + Phosphatidylglycerol (dihexadecanoyl, n-C16:0) [cytosol] => ADP [cytosol] + H+ [cytosol] + Phosphate [cytosol] + Phosphatidylglycerol (dihexadecanoyl, n-C16:0) [periplasm]. Phosphatidylglycerol transport via ABC system (n-C16:0, periplasm), encoded by DQL21_RS05390 [WP_018029927_1].
- ATP [cytosol] + H2O [cytosol] + Phosphatidylglycerol (dihexadec-9-enoyl, n-C16:1) [cytosol] => ADP [cytosol] + H+ [cytosol] + Phosphate [cytosol] + Phosphatidylglycerol (dihexadec-9-enoyl, n-C16:1) [periplasm]. Phosphatidylglycerol transport via ABC system (n-C16:1, periplasm), encoded by DQL21_RS05390 [WP_018029927_1].
- ATP [cytosol] + H2O [cytosol] + Phosphatidylglycerol (dioctadecanoyl, n-C18:0) [cytosol] => ADP [cytosol] + H+ [cytosol] + Phosphate [cytosol] + Phosphatidylglycerol (dioctadecanoyl, n-C18:0) [periplasm]. Phosphatidylglycerol transport via ABC system (n-C18:0, periplasm), encoded by DQL21_RS05390 [WP_018029927_1].
- ATP [cytosol] + H2O [cytosol] + Phosphatidylglycerol (dioctadec-11-enoyl, n-C18:1) [cytosol] => ADP [cytosol] + H+ [cytosol] + Phosphate [cytosol] + Phosphatidylglycerol (dioctadec-11-enoyl, n-C18:1) [periplasm]. Phosphatidylglycerol transport via ABC system (n-C18:1, periplasm), encoded by DQL21_RS05390 [WP_018029927_1].
- ATP [cytosol] + H2O [cytosol] + Phosphatidylglycerophosphate (didodecanoyl, n-C12:0) [cytosol] => ADP [cytosol] + H+ [cytosol] + Phosphate [cytosol] + Phosphatidylglycerophosphate (didodecanoyl, n-C12:0) [periplasm]. Phosphatidylglycerophosphate transport via ABC system (n-C12:0, periplasm), encoded by DQL21_RS05390 [WP_018029927_1].
- ATP [cytosol] + H2O [cytosol] + Phosphatidylglycerophosphate (ditetradecanoyl, n-C14:0) [cytosol] => ADP [cytosol] + H+ [cytosol] + Phosphate [cytosol] + Phosphatidylglycerophosphate (ditetradecanoyl, n-C14:0) [periplasm]. Phosphatidylglycerophosphate transport via ABC system (n-C14:0, periplasm), encoded by DQL21_RS05390 [WP_018029927_1].
- ATP [cytosol] + H2O [cytosol] + Phosphatidylglycerophosphate (ditetradec-7-enoyl, n-C14:1) [cytosol] => ADP [cytosol] + H+ [cytosol] + Phosphate [cytosol] + Phosphatidylglycerophosphate (ditetradec-7-enoyl, n-C14:1) [periplasm]. Phosphatidylglycerophosphate transport via ABC system (n-C14:1, periplasm), encoded by DQL21_RS05390 [WP_018029927_1].
- ATP [cytosol] + H2O [cytosol] + Phosphatidylglycerophosphate (dihexadecanoyl, n-C16:0) [cytosol] => ADP [cytosol] + H+ [cytosol] + Phosphate [cytosol] + Phosphatidylglycerophosphate (dihexadecanoyl, n-C16:0) [periplasm]. Phosphatidylglycerophosphate transport via ABC system (n-C16:0, periplasm), encoded by DQL21_RS05390 [WP_018029927_1].
- ATP [cytosol] + H2O [cytosol] + Phosphatidylglycerophosphate (dihexadec-9-enoyl, n-C16:1) [cytosol] => ADP [cytosol] + H+ [cytosol] + Phosphate [cytosol] + Phosphatidylglycerophosphate (dihexadec-9-enoyl, n-C16:1) [periplasm]. Phosphatidylglycerophosphate transport via ABC system (n-C16:1, periplasm), encoded by DQL21_RS05390 [WP_018029927_1].
- ATP [cytosol] + H2O [cytosol] + Phosphatidylglycerophosphate (dioctadecanoyl, n-C18:0) [cytosol] => ADP [cytosol] + H+ [cytosol] + Phosphate [cytosol] + Phosphatidylglycerophosphate (dioctadecanoyl, n-C18:0) [periplasm]. Phosphatidylglycerophosphate transport via ABC system (n-C18:0, periplasm), encoded by DQL21_RS05390 [WP_018029927_1].
- ATP [cytosol] + H2O [cytosol] + Phosphatidylglycerophosphate (dioctadec-11-enoyl, n-C18:1) [cytosol] => ADP [cytosol] + H+ [cytosol] + Phosphate [cytosol] + Phosphatidylglycerophosphate (dioctadec-11-enoyl, n-C18:1) [periplasm]. Phosphatidylglycerophosphate transport via ABC system (n-C18:1, periplasm), encoded by DQL21_RS05390 [WP_018029927_1].
- ATP [cytosol] + H2O [cytosol] + Putrescine [periplasm] => ADP [cytosol] + H+ [cytosol] + Phosphate [cytosol] + Putrescine [cytosol]. Putrescine transport via ABC system (periplasm) (EC 3.6.3.31), encoded by DQL21_RS00950 [WP_018030856_1].
- Phosphoenolpyruvate [cytosol] + Sucrose [periplasm] => Pyruvate [cytosol] + Sucrose 6-phosphate [cytosol]. Sucrose transport via PEP:Pyr  (periplasm), encoded by DQL21_RS08115 [WP_018030701_1].
- H+ [periplasm] + 4-Hydroxybenzoate [periplasm] <=> 4-Hydroxybenzoate [cytosol] + H+ [cytosol]. UHBZ1t LPAREN pp RPAREN, no gene assigned.
- H+ [periplasm] + Uridine [periplasm] <=> H+ [cytosol] + Uridine [cytosol]. Uridine transport in via proton symport (periplasm), no gene assigned.
- ATP [cytosol] + Reduced glutathione [cytosol] + H2O [cytosol] => ADP [cytosol] + H+ [cytosol] + Phosphate [cytosol] + Reduced glutathione [periplasm]. Glutathione export via ABC system (cytoplasm to periplasm), encoded by DQL21_RS02550 [WP_018029357_1].
- ATP [cytosol] + H2O [cytosol] + Reduced glutathione [periplasm] => ADP [cytosol] + Reduced glutathione [cytosol] + H+ [cytosol] + Phosphate [cytosol]. Reduced glutathione via ABC system (periplasm), no gene assigned.